Organism: Nothobranchius furzeri. Proteins placed by automatic annotation (unreviewed entries).

Member: tetrahydrofolate synthase (EC 6.3.2.17). Genes: FPGS (A0A8C6PNI5)
  (6S)-5,6,7,8-tetrahydrofolyl-(gamma-L-Glu)(n) + L-glutamate + ATP = (6S)-5,6,7,8-tetrahydrofolyl-(gamma-L-Glu)(n+1) + ADP + phosphate + H(+) [RHEA:10580]

Pathway: tetrahydrofolylpolyglutamate biosynthesis (cofactor biosynthesis) in Nothobranchius furzeri.
